Organism: Oryza sativa ssp. indica
Source: MapMan bin assignment (PLAZA 5.0)

Genes assigned to this bin (1):
- OsR498G0307223300.01

MapMan bin: Vesicle trafficking > endocytic trafficking > Retromer-mediated protein recycling > Retromer complex > component VPS35
Identifier: 22.4.2.1.1
Parent bin: Vesicle trafficking > endocytic trafficking > Retromer-mediated protein recycling > Retromer complex
